L-lysine biosynthesis via DAP pathway in Pilimelia anulata

Class: Amino-acid biosynthesis. Proteins placed by automatic annotation (unreviewed entries).

Sub-pathway: (S)-tetrahydrodipicolinate from L-aspartate
Step 1 of 4: aspartate kinase (EC 2.7.2.4). Genes: GCM10010123_44550 (A0A8J3FGH1)
  L-aspartate + ATP = 4-phospho-L-aspartate + ADP [RHEA:23776]
Step 2 of 4: aspartate-semialdehyde dehydrogenase (EC 1.2.1.11). Genes: asd (GCM10010123_35290, A0A8J3BDC7), asd (GCM10010123_44560, A0A8J3FD62)
  L-aspartate 4-semialdehyde + phosphate + NADP(+) = 4-phospho-L-aspartate + NADPH + H(+) [RHEA:24284]
Step 3 of 4: 4-hydroxy-tetrahydrodipicolinate synthase (EC 4.3.3.7). Genes: dapA2 (GCM10010123_04060, A0A8J3B3T4)
  L-aspartate 4-semialdehyde + pyruvate = (2S,4S)-4-hydroxy-2,3,4,5-tetrahydrodipicolinate + H2O + H(+) [RHEA:34171]
Step 4 of 4: 4-hydroxy-tetrahydrodipicolinate reductase (EC 1.17.1.8). Genes: dapB (GCM10010123_03960, A0A8J3F638)
  (S)-2,3,4,5-tetrahydrodipicolinate + NAD(+) + H2O = (2S,4S)-4-hydroxy-2,3,4,5-tetrahydrodipicolinate + NADH + H(+) [RHEA:35323]
  (S)-2,3,4,5-tetrahydrodipicolinate + NADP(+) + H2O = (2S,4S)-4-hydroxy-2,3,4,5-tetrahydrodipicolinate + NADPH + H(+) [RHEA:35331]

Sub-pathway: LL-2,6-diaminopimelate from (S)-tetrahydrodipicolinate (succinylase route)
Step 1 of 3: 2,3,4,5-tetrahydropyridine-2,6-dicarboxylate N-succinyltransferase (EC 2.3.1.117). Genes: dapD (GCM10010123_33220, A0A8J3B7T7)
  (S)-2,3,4,5-tetrahydrodipicolinate + succinyl-CoA + H2O = (S)-2-succinylamino-6-oxoheptanedioate + CoA [RHEA:17325]

Sub-pathway: DL-2,6-diaminopimelate from LL-2,6-diaminopimelate
Step 1 of 1: diaminopimelate epimerase (EC 5.1.1.7). Genes: dapF (GCM10010123_04370, A0A8J3F7J9)
  (2S,6S)-2,6-diaminopimelate = meso-2,6-diaminopimelate [RHEA:15393]

Sub-pathway: L-lysine from DL-2,6-diaminopimelate
Step 1 of 1: diaminopimelate decarboxylase (EC 4.1.1.20). Genes: lysA (GCM10010123_11110, A0A8J3B582)
  meso-2,6-diaminopimelate + H(+) = L-lysine + CO2 [RHEA:15101]
